Galactose metabolism in Oxalobacter formigenes OXCC13

Class: Carbohydrate metabolism. Proteins placed by automatic annotation (unreviewed entries).

Member: UDP-glucose 4-epimerase (EC 5.1.3.2). Genes: galE (OFBG_01088, C3XA34)
  UDP-alpha-D-glucose = UDP-alpha-D-galactose [RHEA:22168]
